Xylan degradation in Actinopolyspora biskrensis

Class: Glycan degradation. Proteins placed by automatic annotation (unreviewed entries).

Other members. Genes: FHR84_000856 (A0A852YUY0)
